A KEGG organism pathway
Organism: Olsenella uli (Prokaryotes > Bacteria > Actinomycetota > Olsenella)
Projected from a reference pathway through KEGG orthologs, so not all of it need apply to this organism.

[Reactions]
L-Alanine <=> D-Alanine (R00401, EC 5.1.1.1). Catalysed by alanine racemase: Olsu_0166.
D-Alanine => D-Alanyl-D-alanine. ATP + 2 D-Alanine <=> ADP + Orthophosphate + D-Alanyl-D-alanine (R01150, EC 6.3.2.4). Catalysed by D-alanine-D-alanine ligase: Olsu_0004.
D-Alanine => O-D-Alanyl-poly(ribitol phosphate). ATP + D-Alanine + Poly(ribitol phosphate) <=> AMP + Diphosphate + O-D-Alanyl-poly(ribitol phosphate) (R02718, EC 6.1.1.13). Catalysed by D-alanine--poly(phosphoribitol) ligase subunit 1: Olsu_1215; D-alanine--poly(phosphoribitol) ligase subunit 2: Olsu_1217.
L-Aspartate <=> D-Aspartate (R00491, EC 5.1.1.13). Catalysed by aspartate racemase: Olsu_1291.
D-Glutamate => UDP-N-acetylmuramoyl-L-alanyl-D-glutamate. ATP + UDP-N-acetylmuramoyl-L-alanine + D-Glutamate <=> ADP + Orthophosphate + UDP-N-acetylmuramoyl-L-alanyl-D-glutamate (R02783, EC 6.3.2.9). Catalysed by UDP-N-acetylmuramoylalanine--D-glutamate ligase: Olsu_1100.
L-Glutamate <=> D-Glutamate (R00260, EC 5.1.1.3). Catalysed by glutamate racemase: Olsu_0411.
meso-2,6-Diaminoheptanedioate => L-Lysine. meso-2,6-Diaminoheptanedioate <=> L-Lysine + CO2 (R00451, EC 4.1.1.20). Catalysed by diaminopimelate decarboxylase: Olsu_0510.

The pathway described above: D-Amino acid metabolism - Olsenella uli
KEGG pathway ols00470
Class: Metabolism > Metabolism of other amino acids
